Organism: Aequorivita viscosa. Proteins placed by automatic annotation (unreviewed entries).

Member: 6-carboxytetrahydropterin synthase (EC 4.1.2.50). Genes: SAMN04487908_102137 (A0A1M6B8M9), SAMN04487908_10515 (A0A1M6DHB1)
  7,8-dihydroneopterin 3'-triphosphate + H2O = 6-carboxy-5,6,7,8-tetrahydropterin + triphosphate + acetaldehyde + 2 H(+) [RHEA:27966]
Member: 7-carboxy-7-deazaguanine synthase (EC 4.3.99.3). Genes: queE (SAMN04487908_104148, A0A1M6D3Z6)
  6-carboxy-5,6,7,8-tetrahydropterin + H(+) = 7-carboxy-7-carbaguanine + NH4(+) [RHEA:27974]

Pathway: 7-cyano-7-deazaguanine biosynthesis (purine metabolism) in Aequorivita viscosa.
